Pentose phosphate pathway in Lelliottia amnigena
Subsystem of Lelliottia_amnigena_S16_bc16__testmultiplegenomes_RAST_fbamodel_SEED_model (TheMEMOLab/SalmonMicrobialGenomeAtlas_SMGA), a genome-scale metabolic model of Lelliottia amnigena. It holds 20 reactions and 25 genes.
The model file names no subsystems; reactions are grouped by the subsystem or pathway that their identifiers have in BiGG, VMH, KEGG or MetaCyc, so a group may be only a fragment of its pathway.

- ATP + 2-keto-3-deoxygluconate -> ADP + H+ + 2-Keto-3-deoxy-6-phosphogluconate in the cytosol_0. ATP:2-dehydro-3-deoxy-D-gluconate 6-phosphotransferase (EC 2.7.1.178, 2.7.1.45), encoded by Lelliottia_amnigena_S16_bc16__testmultiplegenomes.RAST.CDS.2662.
- 2-Keto-3-deoxy-6-phosphogluconate -> Pyruvate + Glyceraldehyde3-phosphate in the cytosol_0. 2 dehydro 3 deoxy D gluconate 6 phosphate D glyceraldehyde 3 phosphate lyase (EC 4.1.2.-, 4.1.2.14), encoded by Lelliottia_amnigena_S16_bc16__testmultiplegenomes.RAST.CDS.4459.
- Glyceraldehyde3-phosphate + Sedoheptulose7-phosphate <-> D-fructose-6-phosphate + D-Erythrose4-phosphate in the cytosol_0. sedoheptulose 7 phosphate D glyceraldehyde 3 phosphate glyceronetransferase (EC 2.2.1.2), encoded by Lelliottia_amnigena_S16_bc16__testmultiplegenomes.RAST.CDS.3792 or Lelliottia_amnigena_S16_bc16__testmultiplegenomes.RAST.CDS.3793 or Lelliottia_amnigena_S16_bc16__testmultiplegenomes.RAST.CDS.1749.
- Glyceraldehyde3-phosphate + Sedoheptulose7-phosphate <-> ribose-5-phosphate + D-Xylulose5-phosphate in the cytosol_0. Sedoheptulose 7 phosphate D glyceraldehyde 3 phosphate glycolaldehyde transferase (EC 2.2.1.1), encoded by (Lelliottia_amnigena_S16_bc16__testmultiplegenomes.RAST.CDS.3304 or Lelliottia_amnigena_S16_bc16__testmultiplegenomes.RAST.CDS.3791) or Lelliottia_amnigena_S16_bc16__testmultiplegenomes.RAST.CDS.3911 or (Lelliottia_amnigena_S16_bc16__testmultiplegenomes.RAST.CDS.3910 or Lelliottia_amnigena_S16_bc16__testmultiplegenomes.RAST.CDS.3909).
- ribose-5-phosphate <-> D-Ribulose5-phosphate in the cytosol_0. D ribose 5 phosphate aldose ketose isomerase (EC 5.3.1.6), encoded by Lelliottia_amnigena_S16_bc16__testmultiplegenomes.RAST.CDS.3312.
- D-Ribulose5-phosphate <-> D-Xylulose5-phosphate in the cytosol_0. D-Ribulose-5-phosphate 3-epimerase (EC 5.1.3.1), encoded by Lelliottia_amnigena_S16_bc16__testmultiplegenomes.RAST.CDS.2800.
- ATP + ribose-5-phosphate <-> AMP + H+ + PRPP in the cytosol_0. ATP D ribose 5 phosphate diphosphotransferase (EC 2.7.6.1), encoded by Lelliottia_amnigena_S16_bc16__testmultiplegenomes.RAST.CDS.4546.
- ribose-5-phosphate -> Ribose 1-phosphate in the cytosol_0. D-Ribose 1,5-phosphomutase (EC 5.4.2.2, 5.4.2.7), encoded by Lelliottia_amnigena_S16_bc16__testmultiplegenomes.RAST.CDS.1777 or Lelliottia_amnigena_S16_bc16__testmultiplegenomes.RAST.CDS.1776.
- deoxyribose-5-phosphate <-> Acetaldehyde + Glyceraldehyde3-phosphate in the cytosol_0. 2 deoxy D ribose 5 phosphate acetaldehyde lyase D glyceraldehyde 3 phosphate forming (EC 4.1.2.4), encoded by Lelliottia_amnigena_S16_bc16__testmultiplegenomes.RAST.CDS.1779.
- H2O + 6-phospho-D-glucono-1-5-lactone -> H+ + 6-Phospho-D-gluconate in the cytosol_0. 6-Phospho-D-glucono-1,5-lactone lactonohydrolase (EC 3.1.1.31), encoded by Lelliottia_amnigena_S16_bc16__testmultiplegenomes.RAST.CDS.1052.
- 6-Phospho-D-gluconate -> H2O + 2-Keto-3-deoxy-6-phosphogluconate in the cytosol_0. 6 Phospho D gluconate hydro lyase2 dehydro 3 deoxy 6 phospho D gluconate forming (EC 4.2.1.12), encoded by Lelliottia_amnigena_S16_bc16__testmultiplegenomes.RAST.CDS.4458.
- NADP + 6-Phospho-D-gluconate -> NADPH + CO2 + D-Ribulose5-phosphate in the cytosol_0. 6-Phospho-D-gluconate:NADP+ 2-oxidoreductase (decarboxylating) (EC 1.1.1.351, 1.1.1.44), encoded by Lelliottia_amnigena_S16_bc16__testmultiplegenomes.RAST.CDS.4172 or Lelliottia_amnigena_S16_bc16__testmultiplegenomes.RAST.CDS.4172.
- NADP + 6-Phospho-D-gluconate <-> NADPH + 6-Phospho-2-dehydro-D-gluconate in the cytosol_0. 6-phospho-D-gluconate:NADP+ 2-oxidoreductase (EC 1.1.1.43), encoded by Lelliottia_amnigena_S16_bc16__testmultiplegenomes.RAST.CDS.2200 or Lelliottia_amnigena_S16_bc16__testmultiplegenomes.RAST.CDS.2199.
- 6-Phospho-D-gluconate -> H2O + 2-Dehydro-3-deoxy-D-galactonate 6-phosphate in the cytosol_0. 6-Phospho-D-gluconate hydro-lyase(2-dehydro-3-deoxy-6-phospho-D-gluconate-forming) (EC 4.2.1.12), encoded by Lelliottia_amnigena_S16_bc16__testmultiplegenomes.RAST.CDS.4458.
- ATP + GLCN -> ADP + H+ + 6-Phospho-D-gluconate in the cytosol_0. ATP:D-Gluconate 6-phosphotransferase (EC 2.7.1.12), encoded by Lelliottia_amnigena_S16_bc16__testmultiplegenomes.RAST.CDS.2744.
- ATP + D-Ribose -> ADP + H+ + ribose-5-phosphate in the cytosol_0. ATP:D-ribose 5-phosphotransferase (EC 2.7.1.15), encoded by Lelliottia_amnigena_S16_bc16__testmultiplegenomes.RAST.CDS.2438.
- ATP + Glycerate -> ADP + H+ + 2-Phospho-D-glycerate in the cytosol_0. ATP R glycerate 2 phosphotransferase (EC 2.7.1.-, 2.7.1.165, 2.7.1.31), encoded by Lelliottia_amnigena_S16_bc16__testmultiplegenomes.RAST.CDS.3064.
- ATP + Ribose 1,5-bisphosphate -> ADP + H+ + PRPP in the cytosol_0. ATP:ribose-1,5-bisphosphate phosphotransferase (EC 2.7.4.23), encoded by Lelliottia_amnigena_S16_bc16__testmultiplegenomes.RAST.CDS.2057.
- deoxyribose-1-phosphate <-> deoxyribose-5-phosphate in the cytosol_0. 2-Deoxy-D-ribose 1-phosphate 1,5-phosphomutase (EC 5.4.2.7), encoded by Lelliottia_amnigena_S16_bc16__testmultiplegenomes.RAST.CDS.1776 or Lelliottia_amnigena_S16_bc16__testmultiplegenomes.RAST.CDS.1777.
- ADP + H+ + deoxyribose-5-phosphate <-> ATP + Thyminose in the cytosol_0. Deoxyribokinase (EC 2.7.1.15), encoded by Lelliottia_amnigena_S16_bc16__testmultiplegenomes.RAST.CDS.2438.